Glycolysis in Methanofollis aquaemaris

Class: Carbohydrate degradation. Proteins placed by automatic annotation (unreviewed entries).

Sub-pathway: D-glyceraldehyde 3-phosphate and glycerone phosphate from D-glucose
Step 2 of 4: glucose-6-phosphate isomerase (EC 5.3.1.9). Genes: RJ40_09165 (A0A8A3S6U8)
  alpha-D-glucose 6-phosphate = beta-D-fructose 6-phosphate [RHEA:11816]

Sub-pathway: D-glyceraldehyde 3-phosphate from glycerone phosphate
Step 1 of 1: triose-phosphate isomerase (EC 5.3.1.1). Genes: tpiA (RJ40_12555, A0A8A3S810)
  D-glyceraldehyde 3-phosphate = dihydroxyacetone phosphate [RHEA:18585]

Sub-pathway: pyruvate from D-glyceraldehyde 3-phosphate
Step 1 of 5: glyceraldehyde-3-phosphate dehydrogenase (phosphorylating) (EC 1.2.1.12); glyceraldehyde-3-phosphate dehydrogenase (NAD(P)(+)) (phosphorylating) (EC 1.2.1.59). Genes: gap (RJ40_07945, A0A8A3S6T6)
  D-glyceraldehyde 3-phosphate + phosphate + NAD(+) = (2R)-3-phospho-glyceroyl phosphate + NADH + H(+) [RHEA:10300]
  D-glyceraldehyde 3-phosphate + phosphate + NADP(+) = (2R)-3-phospho-glyceroyl phosphate + NADPH + H(+) [RHEA:10296]
Step 2 of 5: phosphoglycerate kinase (EC 2.7.2.3). Genes: pgk (RJ40_09110, A0A8A3S698)
  (2R)-3-phosphoglycerate + ATP = (2R)-3-phospho-glyceroyl phosphate + ADP [RHEA:14801]
Step 3 of 5: phosphoglycerate mutase (2,3-diphosphoglycerate-dependent) (EC 5.4.2.11); phosphoglycerate mutase (2,3-diphosphoglycerate-independent) (EC 5.4.2.12). Genes: RJ40_10850 (A0A8A3S6P4), gpmA (RJ40_11125, A0A8A3S788)
  (2R)-2-phosphoglycerate = (2R)-3-phosphoglycerate [RHEA:15901]
Step 4 of 5: phosphopyruvate hydratase (EC 4.2.1.11). Genes: eno (RJ40_01320, A0A8A3S3B2), eno (RJ40_09580, A0A8A3S6G6)
  (2R)-2-phosphoglycerate = phosphoenolpyruvate + H2O [RHEA:10164]
